Pathway: Sulfur relay system - Morococcus cerebrosus
KEGG pathway mcer04122
Organism: Morococcus cerebrosus (Prokaryotes > Bacteria > Betaproteobacteria > Morococcus)
The steps and any description are KEGG's general ones. This genome's genes are matched to them by orthology.
Class: Genetic Information Processing > Folding, sorting and degradation

Ubiquitin and ubiquitin-like proteins (Ubls) are signalling messengers that control many cellular functions, such as cell proliferation, apoptosis, and DNA repair. It is suggested that Ub-protein modification evolved from prokaryotic sulfurtransfer systems. Molybdenum cofactor (Moco) and thiamin are sulfur-containing cofactors whose biosynthesis includes a key sulfur transfer step that uses unique sulfur carrier proteins, MoaD and ThiS. Ubiquitin, MoaD, and ThiS are all structurally related proteins whose C-termini are activated through adenylation by homologous E1-like enzymes. s2T biosynthesis may share similar chemistry with Moco and thiamin synthesis. In Saccharomyces cerevisiae, Urm1 and Uba4 function as part of a ubl protein conjugation system, though they have sequence homology to bacterial sulfur-transfer enzymes and the ability to function in sulfur transfer.

Interactions and regulation (reference wiring, genes placed by orthology):
- Key: -> activation, -| inhibition, => induced expression, =| repressed expression, --- binding, -+- dissociation, ..> indirect effect, -/- lost interaction, ... state change.
- MON37_06415 [iscS] -> MON37_07305 [tusA]
- MON37_01735 [moaD] --- MON37_10070 [moeB]
- MON37_01735 [moaD] -> MON37_01730 [MOCS2B]
- MON37_06415 [iscS] -> MON37_10070 [moeB]

Genes:
- MON37_06415: IscS subfamily cysteine desulfurase [K04487; EC 2.8.1.7]
- MON37_07305: sulfurtransferase TusA family protein [K04085; EC 2.8.1.-]
- mnmA (MON37_03150): tRNA 2-thiouridine(34) synthase MnmA [K00566; EC 2.8.1.13]
- MON37_01730: molybdenum cofactor biosynthesis protein MoaE [K03635; EC 2.8.1.12]
- moaA (MON37_01750): GTP 3',8-cyclase MoaA [K03639; EC 4.1.99.22]
- MON37_01735: MoaD/ThiS family protein [K03636]
- MON37_10070: HesA/MoeB/ThiF family protein [K21029; EC 2.7.7.80]
- MON37_01220: cyclic pyranopterin monophosphate synthase MoaC [K03637; EC 4.6.1.17]
- moaC (MON37_01740): cyclic pyranopterin monophosphate synthase MoaC [K03637; EC 4.6.1.17]
- mog (MON37_01705): molybdopterin adenylyltransferase [K03831; EC 2.7.7.75]
- thiS (MON37_10350): sulfur carrier protein ThiS [K03154]
